L-serine biosynthesis in Halovenus carboxidivorans

Class: Amino-acid biosynthesis. Proteins placed by automatic annotation (unreviewed entries).

Sub-pathway: L-serine from 3-phospho-D-glycerate
Step 1 of 3: phosphoglycerate dehydrogenase (EC 1.1.1.95). Genes: GRX03_02490 (A0A6B0SYM1)
  (2R)-3-phosphoglycerate + NAD(+) = 3-phosphooxypyruvate + NADH + H(+) [RHEA:12641]

Not placed at a step:
Other members. Genes: serB (GRX03_00070, A0A6B0T187)
